Organism: Glycine max
Source: MapMan bin assignment (PLAZA 5.0)

Component ORC1 (2):
LOC100798547, LOC100814940

Component ORC2 (2):
- LOC100779248 (origin of replication complex subunit 2)
- LOC100797368 (origin of replication complex subunit 2)

Component ORC3 (1):
- LOC100780646 (origin of replication complex subunit 3)

Component ORC4 (2):
LOC100800582 LOC100799734

Component ORC5 (2):
LOC100782175, LOC100784340

Component ORC6 (2):
LOC100795599, LOC100777539

MapMan bin: Cell cycle organisation > DNA replication > preinitiation > origin recognition complex
Identifier: 13.2.1.1
Parent bin: Cell cycle organisation > DNA replication > preinitiation
Child terms with annotated genes: Cell cycle organisation > DNA replication > preinitiation > origin recognition complex > component ORC1 (2); Cell cycle organisation > DNA replication > preinitiation > origin recognition complex > component ORC2 (2); Cell cycle organisation > DNA replication > preinitiation > origin recognition complex > component ORC3 (1); Cell cycle organisation > DNA replication > preinitiation > origin recognition complex > component ORC4 (2); Cell cycle organisation > DNA replication > preinitiation > origin recognition complex > component ORC5 (2); Cell cycle organisation > DNA replication > preinitiation > origin recognition complex > component ORC6 (2)
